Organism: Fluoribacter dumoffii. Proteins placed by automatic annotation (unreviewed entries).

Sub-pathway: 4-methyl-5-(2-phosphoethyl)-thiazole from 5-(2-hydroxyethyl)-4-methylthiazole
Step 1 of 1: hydroxyethylthiazole kinase (EC 2.7.1.50). Genes: thiM_1 (NCTC11370_01063, A0A377G866), thiM_2 (NCTC11370_01946, A0A377GAK6)
  5-(2-hydroxyethyl)-4-methylthiazole + ATP = 4-methyl-5-(2-phosphooxyethyl)-thiazole + ADP + H(+) [RHEA:24212]

Sub-pathway: thiamine phosphate from 4-amino-2-methyl-5-diphosphomethylpyrimidine and 4-methyl-5-(2-phosphoethyl)-thiazole
Step 1 of 1: thiamine phosphate synthase (EC 2.5.1.3). Genes: thiE (NCTC11370_00947, A0A377G7T7)
  2-(2-carboxy-4-methylthiazol-5-yl)ethyl phosphate + 4-amino-2-methyl-5-(diphosphooxymethyl)pyrimidine + 2 H(+) = thiamine phosphate + CO2 + diphosphate [RHEA:47848]
  4-methyl-5-(2-phosphooxyethyl)-thiazole + 4-amino-2-methyl-5-(diphosphooxymethyl)pyrimidine + H(+) = thiamine phosphate + diphosphate [RHEA:22328]
  2-[(2R,5Z)-2-carboxy-4-methylthiazol-5(2H)-ylidene]ethyl phosphate + 4-amino-2-methyl-5-(diphosphooxymethyl)pyrimidine + 2 H(+) = thiamine phosphate + CO2 + diphosphate [RHEA:47844]

Sub-pathway: thiamine diphosphate from thiamine phosphate
Step 1 of 1: thiamine-phosphate kinase (EC 2.7.4.16). Genes: thiL (NCTC11370_00843, A0A377G7Q6)
  thiamine phosphate + ATP = thiamine diphosphate + ADP [RHEA:15913]

Not placed at a step:
Member: thiazole synthase (EC 2.8.1.10). Genes: thiG (NCTC11370_00946, A0A377G7V3)
  [ThiS sulfur-carrier protein]-C-terminal-Gly-aminoethanethioate + 2-iminoacetate + 1-deoxy-D-xylulose 5-phosphate = [ThiS sulfur-carrier protein]-C-terminal Gly-Gly + 2-[(2R,5Z)-2-carboxy-4-methylthiazol-5(2H)-ylidene]ethyl phosphate + 2 H2O + H(+) [RHEA:26297]
Other members. Genes: thiD (NCTC11370_01947, A0A377GAL2)

Pathway: thiamine diphosphate biosynthesis (cofactor biosynthesis) in Fluoribacter dumoffii.
